Organism: Hydrogenophaga borbori. Proteins placed by automatic annotation (unreviewed entries).

Sub-pathway: IMP from 5-formamido-1-(5-phospho-D-ribosyl)imidazole-4-carboxamide
Step 1 of 1: IMP cyclohydrolase (EC 3.5.4.10); phosphoribosylaminoimidazolecarboxamide formyltransferase (EC 2.1.2.3). Genes: purH (DY262_12330, A0A372EI90)
  IMP + H2O = 5-formamido-1-(5-phospho-D-ribosyl)imidazole-4-carboxamide [RHEA:18445]
  (6R)-10-formyltetrahydrofolate + 5-amino-1-(5-phospho-beta-D-ribosyl)imidazole-4-carboxamide = 5-formamido-1-(5-phospho-D-ribosyl)imidazole-4-carboxamide + (6S)-5,6,7,8-tetrahydrofolate [RHEA:22192]

Sub-pathway: N(1)-(5-phospho-D-ribosyl)glycinamide from 5-phospho-alpha-D-ribose 1-diphosphate
Step 1 of 2: amidophosphoribosyltransferase (EC 2.4.2.14). Genes: purF (DY262_06470, A0A372EL15)
  5-phospho-beta-D-ribosylamine + L-glutamate + diphosphate = 5-phospho-alpha-D-ribose 1-diphosphate + L-glutamine + H2O [RHEA:14905]
Step 2 of 2: phosphoribosylamine--glycine ligase (EC 6.3.4.13). Genes: purD (DY262_01525, A0A372EPI5)
  5-phospho-beta-D-ribosylamine + glycine + ATP = N(1)-(5-phospho-beta-D-ribosyl)glycinamide + ADP + phosphate + H(+) [RHEA:17453]

Sub-pathway: N(2)-formyl-N(1)-(5-phospho-D-ribosyl)glycinamide from N(1)-(5-phospho-D-ribosyl)glycinamide (10-formyl THF route)
Step 1 of 1: phosphoribosylglycinamide formyltransferase 1 (EC 2.1.2.2). Genes: purN (DY262_18780, A0A372EF54)
  N(1)-(5-phospho-beta-D-ribosyl)glycinamide + (6R)-10-formyltetrahydrofolate = N(2)-formyl-N(1)-(5-phospho-beta-D-ribosyl)glycinamide + (6S)-5,6,7,8-tetrahydrofolate + H(+) [RHEA:15053]

Sub-pathway: N(2)-formyl-N(1)-(5-phospho-D-ribosyl)glycinamide from N(1)-(5-phospho-D-ribosyl)glycinamide (formate route)
Step 1 of 1: phosphoribosylglycinamide formyltransferase 2 (EC 6.3.1.21). Genes: purT (DY262_19835, A0A372EEW8)
  N(1)-(5-phospho-beta-D-ribosyl)glycinamide + formate + ATP = N(2)-formyl-N(1)-(5-phospho-beta-D-ribosyl)glycinamide + ADP + phosphate + H(+) [RHEA:24829]

Sub-pathway: 5-amino-1-(5-phospho-D-ribosyl)imidazole from N(2)-formyl-N(1)-(5-phospho-D-ribosyl)glycinamide
Step 1 of 2: phosphoribosylformylglycinamidine synthase (EC 6.3.5.3). Genes: purL (DY262_02880, A0A372EQF5)
  N(2)-formyl-N(1)-(5-phospho-beta-D-ribosyl)glycinamide + L-glutamine + ATP + H2O = 2-formamido-N(1)-(5-O-phospho-beta-D-ribosyl)acetamidine + L-glutamate + ADP + phosphate + H(+) [RHEA:17129]
Step 2 of 2: phosphoribosylformylglycinamidine cyclo-ligase (EC 6.3.3.1). Genes: purM (DY262_13650, A0A372EIJ9)
  2-formamido-N(1)-(5-O-phospho-beta-D-ribosyl)acetamidine + ATP = 5-amino-1-(5-phospho-beta-D-ribosyl)imidazole + ADP + phosphate + H(+) [RHEA:23032]

Sub-pathway: 5-amino-1-(5-phospho-D-ribosyl)imidazole-4-carboxylate from 5-amino-1-(5-phospho-D-ribosyl)imidazole (N5-CAIR route)
Step 1 of 2: 5-(carboxyamino)imidazole ribonucleotide synthase (EC 6.3.4.18). Genes: purK (DY262_14155, A0A372EHG1)
  5-amino-1-(5-phospho-beta-D-ribosyl)imidazole + hydrogencarbonate + ATP = 5-carboxyamino-1-(5-phospho-D-ribosyl)imidazole + ADP + phosphate + 2 H(+) [RHEA:19317]
Step 2 of 2: 5-(carboxyamino)imidazole ribonucleotide mutase (EC 5.4.99.18). Genes: purE (DY262_14160, A0A372EHF5)
  5-carboxyamino-1-(5-phospho-D-ribosyl)imidazole + H(+) = 5-amino-1-(5-phospho-D-ribosyl)imidazole-4-carboxylate [RHEA:13193]

Sub-pathway: 5-amino-1-(5-phospho-D-ribosyl)imidazole-4-carboxamide from 5-amino-1-(5-phospho-D-ribosyl)imidazole-4-carboxylate
Step 1 of 2: phosphoribosylaminoimidazolesuccinocarboxamide synthase (EC 6.3.2.6). Genes: purC (DY262_14170, A0A372EHS9)
  5-amino-1-(5-phospho-D-ribosyl)imidazole-4-carboxylate + L-aspartate + ATP = (2S)-2-[5-amino-1-(5-phospho-beta-D-ribosyl)imidazole-4-carboxamido]succinate + ADP + phosphate + 2 H(+) [RHEA:22628]
Step 2 of 2: adenylosuccinate lyase (EC 4.3.2.2). Genes: DY262_15995 (A0A372EGZ6)
  N(6)-(1,2-dicarboxyethyl)-AMP = fumarate + AMP [RHEA:16853]
  (2S)-2-[5-amino-1-(5-phospho-beta-D-ribosyl)imidazole-4-carboxamido]succinate = 5-amino-1-(5-phospho-beta-D-ribosyl)imidazole-4-carboxamide + fumarate [RHEA:23920]

Sub-pathway: formate from 10-formyl-5,6,7,8-tetrahydrofolate
Step 1 of 1: formyltetrahydrofolate deformylase (EC 3.5.1.10). Genes: purU (DY262_13885, A0A372EHN6)
  (6R)-10-formyltetrahydrofolate + H2O = (6S)-5,6,7,8-tetrahydrofolate + formate + H(+) [RHEA:19833]

Pathway: IMP biosynthesis via de novo pathway (purine metabolism) in Hydrogenophaga borbori.
